# Vitamin B6 metabolism - Methanoculleus submarinus
KEGG pathway msum00750
Organism: Methanoculleus submarinus (Prokaryotes > Archaea > Methanobacteriota > Methanoculleus)
Derived from the reference map by orthology, which does not show that the pathway is active here.
Class: Metabolism > Metabolism of cofactors and vitamins

[Reactions]
D-Ribose 5-phosphate + D-Glyceraldehyde 3-phosphate + L-Glutamine => Pyridoxal phosphate. D-Ribose 5-phosphate + D-Glyceraldehyde 3-phosphate + L-Glutamine <=> Pyridoxal phosphate + L-Glutamate + 3 H2O + Orthophosphate (R10089, EC 4.3.3.6). Catalysed by pyridoxal 5'-phosphate synthase pdxS subunit: pdxS (OH143_06830); pyridoxal 5'-phosphate synthase pdxT subunit: pdxT (OH143_06835).
O-Phospho-4-hydroxy-L-threonine => 4-Hydroxy-L-threonine. O-Phospho-4-hydroxy-L-threonine + H2O <=> 4-Hydroxy-L-threonine + Orthophosphate (R05086, EC 4.2.3.1). Catalysed by threonine synthase: thrC (OH143_10285).

[Compounds on the reference map, across all species]
Pyridoxal phosphate; L-Glutamine; D-Ribose 5-phosphate; D-Glyceraldehyde 3-phosphate; Succinate semialdehyde; Pyridoxal; Glycolaldehyde; D-Erythrose 4-phosphate; Pyridoxine; Pyridoxamine; Pyridoxine phosphate; Pyridoxamine phosphate; 4-Pyridoxate; 4-Pyridoxolactone; 2-(Acetamidomethylene)succinate; 3-Hydroxy-2-methylpyridine-5-carboxylate; 4-Phospho-D-erythronate; 2-(Hydroxymethyl)-4-oxobutanoate; 3-Hydroxy-2-methylpyridine-4,5-dicarboxylate; 2-(Hydroxymethyl)-3-(acetamidomethylene)succinate; 3-Hydroxy-4-hydroxymethyl-2-methylpyridine-5-carboxylate; 2-Methyl-3-hydroxy-5-formylpyridine-4-carboxylate; Isopyridoxal; 5-Pyridoxolactone; 2-Oxo-3-hydroxy-4-phosphobutanoate; O-Phospho-4-hydroxy-L-threonine; 4-Hydroxy-L-threonine; 2-Amino-3-oxo-4-phosphonooxybutyrate; 3-Amino-2-oxopropyl phosphate

[Modules complete in this genome]
Pyridoxal phosphate biosynthesis, R5P + glyceraldehyde-3P + glutamine => pyridoxal-P (M00916)

[Related pathways]
Glycolysis / Gluconeogenesis; Pentose phosphate pathway; Glyoxylate and dicarboxylate metabolism; Butanoate metabolism; Thiamine metabolism
